# Non-homologous end-joining - Frigoribacterium sp. NBH87
KEGG pathway frn03450
Organism: Frigoribacterium sp. NBH87 (Prokaryotes > Bacteria > Actinomycetota > Frigoribacterium)
Genes are placed on KEGG's reference pathway by orthology. The organism may not use every step.
Class: Genetic Information Processing > Replication and repair

Nonhomologous end joining (NHEJ) eliminates DNA double-strand breaks (DSBs) by direct ligation. NHEJ involves binding of the KU heterodimer to double-stranded DNA ends, recruitment of DNA-PKcs (MRX complex in yeast), processing of ends, and recruitment of the DNA ligase IV (LIG4)-XRCC4 complex, which brings about ligation. A recent study shows that bacteria accomplish NHEJ using just two proteins (Ku and DNA ligase), whereas eukaryotes require many factors. NHEJ repairs DSBs at all stages of the cell cycle, bringing about the ligation of two DNA DSBs without the need for sequence homology, and so is error-prone.

Genes:
* F1C15_03765: Ku protein [K10979]
* F1C15_03775: ATP-dependent DNA ligase [K01971; EC 6.5.1.1]
